# beta-Alanine metabolism - Mycoplasma seminis
KEGG pathway mses00410
Organism: Mycoplasma seminis (Prokaryotes > Bacteria > Mycoplasmatota > Mycoplasma)
Derived from the reference map by orthology, which does not show that the pathway is active here.
Class: Metabolism > Metabolism of other amino acids

[Reactions]
- L-Aspartate => beta-Alanine. L-Aspartate <=> beta-Alanine + CO2 (R00489, EC 4.1.1.15). Catalysed by glutamate decarboxylase: Q8852_04190.
- 3-Aminopropanal => beta-Alanine. 3-Aminopropanal + NAD+ + H2O <=> beta-Alanine + NADH + H+ (R00904, EC 1.2.1.3). Catalysed by aldehyde dehydrogenase (NAD+): Q8852_03795.
- 4-Aminobutyraldehyde => 4-Aminobutanoate. 4-Aminobutyraldehyde + NAD+ + H2O <=> 4-Aminobutanoate + NADH + H+ (R02549, EC 1.2.1.3). Catalysed by aldehyde dehydrogenase (NAD+): Q8852_03795.

[Compounds on the reference map, across all species]
Acetyl-CoA; L-Aspartate; Malonyl-CoA; beta-Alanine; Propanoyl-CoA; Uracil; L-Histidine; 3-Oxopropanoate; Spermidine; 4-Aminobutanoate; Malonate; Carnosine; 5,6-Dihydrouracil; 4-Aminobutyraldehyde; Spermine; Propynoate; Pantothenate; Propenoyl-CoA; 1,3-Diaminopropane; 3-Hydroxypropanoate; N-Acetyl-beta-alanine; beta-Alanyl-N(pi)-methyl-L-histidine; beta-Alanyl-CoA; 3-Ureidopropionate; D-4'-Phosphopantothenate; Quinolinate; beta-Alanyl-L-arginine; beta-Alanyl-L-lysine; 3-Aminopropanal; 3-Hydroxypropionyl-CoA; beta-Nitropropanoate; 3-Aminopropiononitrile

[Related pathways]
- Pyrimidine metabolism; Alanine, aspartate and glutamate metabolism; Arginine and proline metabolism; Cyanoamino acid metabolism; Pantothenate and CoA biosynthesis
